EMBL GEMs Psychromonas ingrahamii 37: Cysteine Metabolism
Organism: Psychromonas ingrahamii 37
12 reactions and 23 genes.
The model file names no subsystems; reactions are grouped by the subsystem or pathway that their identifiers have in BiGG, VMH, KEGG or MetaCyc, so a group may be only a fragment of its pathway.

- Cys-Gly + H2O => L-Cysteine + Glycine in the cytosol. Alanyl aminopeptidase (cys-gly) (EC 3.4.13.18), encoded by WP_011768815.1 or WP_011769299.1 or WP_011769712.1 or WP_011769719.1 or WP_011770643.1.
- L-Cysteine + H2O => Hydrogen sulfide + Ammonium + Pyruvate in the cytosol. Cysteine Desulfhydrase (EC 4.4.1.8), encoded by WP_011771287.1 or WP_086004600.1.
- O-Acetyl-L-serine + Hydrogen sulfide => Acetate + L-Cysteine + H+ in the cytosol. Cysteine synthase (EC 2.5.1.65), encoded by WP_011770729.1.
- L-Cysteine => L-Alanine + Sulfur in the cytosol. Cysteine desulfurase, encoded by WP_011769712.1.
- ATP + GTP + H2O + Sulfate => Adenosine 5'-phosphosulfate + GDP + Phosphate + Diphosphate in the cytosol. Sulfate adenyltransferase (EC 2.7.7.4), encoded by WP_011771673.1 or (WP_011769203.1 and WP_011769205.1).
- Adenosine 5'-phosphosulfate + ATP => ADP + H+ + 3'-Phosphoadenylyl sulfate in the cytosol. Adenylyl-sulfate kinase (EC 2.7.1.25), encoded by WP_011769207.1.
- 3'-Phosphoadenylyl sulfate + Reduced thioredoxin => 2 H+ + Adenosine 3',5'-bisphosphate + Sulfite + Oxidized thioredoxin in the cytosol. Phosphoadenylyl-sulfate reductase (thioredoxin) (EC 1.8.4.8), encoded by WP_011770908.1 or WP_011771432.1 or WP_011771672.1 or (WP_011770908.1 and WP_011771672.1) or (WP_011771432.1 and WP_011771672.1).
- H2O + Adenosine 3',5'-bisphosphate => AMP + Phosphate in the cytosol. 3',5'-bisphosphate nucleotidase (EC 3.1.3.7), no gene assigned.
- 5 H+ + 3 Nicotinamide adenine dinucleotide phosphate - reduced + Sulfite => 3 H2O + Hydrogen sulfide + 3 Nicotinamide adenine dinucleotide phosphate in the cytosol. Sulfite reductase  NADPH2 (EC 1.8.1.2), encoded by WP_011768697.1 or (WP_011771670.1 and WP_011771671.1).
- Glutaredoxin (reduced) + 3'-Phosphoadenylyl sulfate => Glutaredoxin (oxidized) + 2 H+ + Adenosine 3',5'-bisphosphate + Sulfite in the cytosol. Phosphoadenylyl-sulfate reductase (glutaredoxin) (EC 1.8.4.8), encoded by WP_011770740.1 or WP_011771448.1 or WP_011771672.1 or (WP_011770740.1 and WP_011771672.1) or (WP_011771448.1 and WP_011771672.1).
- Acetyl-CoA + L-Serine <=> O-Acetyl-L-serine + Coenzyme A in the cytosol. Serine O-acetyltransferase (EC 2.3.1.30), encoded by WP_011769876.1 or WP_011771538.1.
- O-Acetyl-L-serine + Thiosulfate => Acetate + S-Sulfo-L-cysteine in the cytosol. O-acetyl-L-serine sulfhydrylase (EC 2.5.1.47), encoded by WP_011771793.1.

Genes: WP_011769207.1, WP_011768815.1, WP_011769299.1, WP_011769712.1, WP_011769719.1, WP_011770643.1, WP_011771287.1, WP_086004600.1, WP_011770729.1, WP_011770908.1, WP_011771432.1, WP_011771672.1, WP_011770740.1, WP_011771448.1, WP_011771673.1, WP_011769203.1, WP_011769205.1, WP_011769876.1, WP_011771538.1, WP_011771793.1, WP_011768697.1, WP_011771670.1, WP_011771671.1